Protein modification > phosphorylation > TKL protein kinase superfamily > protein kinase (PERK)
Pisum sativum, MapMan bin assignment (PLAZA 5.0)

Identifier: 18.4.1.22
Parent bin: Protein modification > phosphorylation > TKL protein kinase superfamily

Genes assigned to this bin (7):
Psat3g191400 Psat5g006720 Psat2g160600 Psat2g104160 Psat4g092000 Psat6g220960 Psat4g124200
